Pentose and glucuronate interconversion in Trinickia symbiotica

Class: Carbohydrate metabolism. Proteins placed by automatic annotation (unreviewed entries).

Member: mannonate dehydratase (EC 4.2.1.8). Genes: uxuA (C0Z20_21040, A0A2N7WZG5)
  D-mannonate = 2-dehydro-3-deoxy-D-gluconate + H2O [RHEA:20097]
